Organism: Rattus norvegicus (translated from human by orthology)
Evidence: text mining, prediction, high-throughput screens or automatic expansion of pathway diagrams; not curated as such by hand

Text-mined or predicted regulation:
1. A0A0G2K2H2 acts on [this gene product] [REACH, Sparser; PMID 18316782, 19225459, 20363321, 21481793, 9823899]
2. Egf acts on [this gene product] [BEL-Large-Corpus, REACH, Sparser; PMID 10712905, 11316611, 17081983, 18465753, 27104980]
3. A0A8I6A5V4 acts on [this gene product] [REACH; PMID 23143065, 23891856]
4. Epo (Erythropoietin) acts on [this gene product] [BEL-Large-Corpus, REACH, Sparser; PMID 15026317, 16170185]
5. Fgf2 (Fibroblast growth factor 2) acts on [this gene product] [REACH, Sparser; PMID 12952943, 28057484]
6. A0A1W2Q6N9 acts on [this gene product] [Sparser; PMID 24036215]
7. A0A8I5ZWQ0 acts on [this gene product] [RLIMS-P; PMID 15470067]
8. A0A8I6G4B8 acts on [this gene product] [Sparser; PMID 21926268]
9. A6HI86 acts on [this gene product] [REACH, Sparser; PMID 19282665]
10. A6HLV7 acts on [this gene product] [Sparser; PMID 22826029]
11. Appl1 acts on [this gene product] [REACH; PMID 21926268]
12. Avp (Vasopressin-neurophysin 2-copeptin) acts on [this gene product] [Sparser; PMID 18667481]
13. Calca acts on [this gene product] [RLIMS-P; PMID 18055485]
14. Camk2g acts on [this gene product] [RLIMS-P; PMID 22592532]
15. Clec4m acts on [this gene product] [REACH; PMID 25018754]
16. Cxcl12 acts on [this gene product] [REACH, Sparser; PMID 15601627]
17. Grb2 (Growth factor receptor-bound protein 2) acts on [this gene product] [REACH; PMID 21745501]
18. Hck (Tyrosine-protein kinase HCK) acts on [this gene product] [NetworKIN; PMID 17570479]
19. Ifng (Interferon gamma) acts on [this gene product] [REACH; PMID 23143065]
20. Il2 (Interleukin-2) acts on [this gene product] [REACH; PMID 27742828]
21. Il4 (Interleukin-4) acts on [this gene product] [REACH; PMID 27742828]
22. Ins1 (Insulin-1) acts on [this gene product] [Sparser; PMID 21926268]
23. Kng1 acts on [this gene product] [RLIMS-P; PMID 15470067]
24. Lgi1 (Leucine-rich glioma-inactivated protein 1) acts on [this gene product] [REACH; PMID 15047712]
25. Osm (Oncostatin-M) acts on [this gene product] [Sparser; PMID 18821707]
26. Park7 acts on [this gene product] [REACH; PMID 28954246]
27. Prkacb acts on [this gene product] [NetworKIN; PMID 17570479]
28. Prkdc acts on [this gene product] [NetworKIN; PMID 17570479]
29. Rassf1 acts on [this gene product] [BEL-Large-Corpus; PMID 19223555]
30. Rps6ka3 acts on [this gene product] [NetworKIN; PMID 17570479]
31. Spg7 (Mitochondrial inner membrane m-AAA protease component paraplegin) acts on [this gene product] [Sparser; PMID 15007072]
32. Spp1 (Osteopontin) acts on [this gene product] [REACH, RLIMS-P; PMID 20868520]
33. Signalling regulators without a cited paper, each acts on [this gene product]: Lyn [Reactome]
34. A0A8I5ZSJ5 induces transcription of [this gene product] [ExTRI; PMID 8430097]
35. Jun (Transcription factor Jun) induces transcription of [this gene product] [ExTRI; PMID 20444941]
36. Sp1 (Transcription factor Sp1) induces transcription of [this gene product] [ExTRI; PMID 20971080]
37. Transcription factors without a cited paper, each regulates transcription of [this gene product]: A0A0G2K7Q3 [ReMap, DoRothEA confidence D]; A6IHU9, E2f4, Esr1, Ets1, Fos, Foxa1, Runx1, Tfap2c [PAZAR, DoRothEA confidence D]; A6JIQ4, Yy1 [ENCODE-proximal]; Ets2 [IntAct, DoRothEA confidence D]; Hnf4a [HOCOMOCO, JASPAR, PAZAR, DoRothEA confidence C]

Target: Raf1
Identifier: A0A8I5ZWZ7